Coenzyme metabolism > iron-sulfur cluster assembly machinery > mitochondrial ISC system > transfer phase > assembly factor (INDL)
Amborella trichopoda, MapMan bin assignment (PLAZA 5.0)

Identifier: 7.11.2.2.3
Parent bin: Coenzyme metabolism > iron-sulfur cluster assembly machinery > mitochondrial ISC system > transfer phase

Genes assigned to this bin (1):
- ATR0665G343
